Organism: Lachnoclostridium phytofermentans ISDg, genome GCF_000018685.1 (Clostridia); 1 of 27 orthologous groups of one pathway present.

- GspO, Type II secretion system/type IV prepilin peptidase GspO/PulO/PilD (COG1989): CPHY_RS00245 (WP_012198071.1, 144 aa), CPHY_RS14555 (WP_242657952.1, 246 aa)
Not found in this genome: EpsS (COG6003), FimT (COG4970), GspC (COG3031), GspD (COG1450), GspE (COG2804), GspF (COG1459), GspL (COG4972), GspM (COG3166), GspN (COG6001), GspO (COG2165), GspS (COG6002), ComE (COG4796), PulJ (COG4795), PilO (COG3167), FimV (COG3170), PilA (COG4969), PilE (COG4968), PilF (COG3063), PilJ (COG6004), PilT (COG2805), PilV (COG4967), PilW (COG4966), PilX (COG4726), PilY1 (COG3419), PilX2 (COG6006), PilY2 (COG6005)

Pathway or system: Type II secretion/Type IV pili.
